Selenocysteinyl-tRNA(Sec) biosynthesis in Oxalicibacterium solurbis

Class: Aminoacyl-tRNA biosynthesis. Proteins placed by automatic annotation (unreviewed entries).

Sub-pathway: L-seryl-tRNA(Sec) from L-serine and tRNA(Sec)
Step 1 of 1: serine--tRNA ligase (EC 6.1.1.11). Genes: serS (GCM10011430_05020, A0A8J3F890)
  tRNA(Ser) + L-serine + ATP = L-seryl-tRNA(Ser) + AMP + diphosphate + H(+) [RHEA:12292]
  tRNA(Sec) + L-serine + ATP = L-seryl-tRNA(Sec) + AMP + diphosphate + H(+) [RHEA:42580]
